Organism: Ureibacillus thermosphaericus. Proteins placed by automatic annotation (unreviewed entries).

Member: glucosamine-1-phosphate N-acetyltransferase (EC 2.3.1.157); UDP-N-acetylglucosamine diphosphorylase (EC 2.7.7.23). Genes: glmU (HNR36_001895, A0A840PW55)
  alpha-D-glucosamine 1-phosphate + acetyl-CoA = N-acetyl-alpha-D-glucosamine 1-phosphate + CoA + H(+) [RHEA:13725]
  N-acetyl-alpha-D-glucosamine 1-phosphate + UTP + H(+) = UDP-N-acetyl-alpha-D-glucosamine + diphosphate [RHEA:13509]

Pathway: LPS lipid A biosynthesis (bacterial outer membrane biogenesis) in Ureibacillus thermosphaericus.
